Protein lipoylation via endogenous pathway in Colletotrichum trifolii

Class: Protein modification. Proteins placed by automatic annotation (unreviewed entries).

Sub-pathway: protein N(6)-(lipoyl)lysine from octanoyl-[acyl-carrier-protein]
Step 2 of 2: lipoyl synthase (EC 2.8.1.8). Genes: CTRI78_v000327 (A0A4R8RW57)
  [[Fe-S] cluster scaffold protein carrying a second [4Fe-4S](2+) cluster] + N(6)-octanoyl-L-lysyl-[protein] + 2 oxidized [2Fe-2S]-[ferredoxin] + 2 S-adenosyl-L-methionine + 4 H(+) = [[Fe-S] cluster scaffold protein] + N(6)-[(R)-dihydrolipoyl]-L-lysyl-[protein] + 4 Fe(3+) + 2 hydrogen sulfide + 2 5'-deoxyadenosine + 2 L-methionine + 2 reduced [2Fe-2S]-[ferredoxin] [RHEA:16585]

Not placed at a step:
Other members. Genes: CTRI78_v000262 (A0A4R8S182)
